Phosphatidylserine biosynthesis in Stomoxys calcitrans

Class: Phospholipid metabolism. Proteins placed by automatic annotation (unreviewed entries).

Member: L-serine-phosphatidylethanolamine phosphatidyltransferase (EC 2.7.8.29). Genes: 106094571 (A0A1I8P8A0)
  a 1,2-diacyl-sn-glycero-3-phosphoethanolamine + L-serine = a 1,2-diacyl-sn-glycero-3-phospho-L-serine + ethanolamine [RHEA:27606]
